A KEGG organism pathway
Organism: Desulfosceptrum tomskiensis Tu-874
Derived from the reference map by orthology, which does not show that the pathway is active here.
Only part of this genome's gene assignments is listed here.

Genes:
* atpA (ACPV0M_09905): F-type H+/Na+-transporting ATPase subunit alpha [K02111; EC 7.1.2.2, 7.2.2.1]
* atpD (ACPV0M_09895): F-type H+/Na+-transporting ATPase subunit beta [K02112; EC 7.1.2.2, 7.2.2.1]

This pathway is Oxidative phosphorylation - Desulfosceptrum tomskiensis Tu-874.
KEGG pathway dtf00190
Class: Metabolism > Energy metabolism
